Menaquinone biosynthesis in Mesorhizobium tianshanense

Class: Quinol/quinone metabolism. Proteins placed by automatic annotation (unreviewed entries).

Sub-pathway: menaquinol from 1,4-dihydroxy-2-naphthoate
Step 2 of 2: demethylmenaquinone methyltransferase (EC 2.1.1.163); 2-methoxy-6-polyprenyl-1,4-benzoquinol methylase (EC 2.1.1.201). Genes: ubiE (IQ26_04646, A0A562NG23)
  a 2-demethylmenaquinol + S-adenosyl-L-methionine = a menaquinol + S-adenosyl-L-homocysteine + H(+) [RHEA:42640]
  a 2-methoxy-6-(all-trans-polyprenyl)benzene-1,4-diol + S-adenosyl-L-methionine = a 5-methoxy-2-methyl-3-(all-trans-polyprenyl)benzene-1,4-diol + S-adenosyl-L-homocysteine + H(+) [RHEA:28286]
